Protein biosynthesis > aminoacyl-tRNA synthetase activities > phenylalanine-tRNA ligase heterodimer > subunit alpha
Brassica napus, MapMan bin assignment (PLAZA 5.0)

Identifier: 17.2.16.1
Parent bin: Protein biosynthesis > aminoacyl-tRNA synthetase activities > phenylalanine-tRNA ligase heterodimer

Genes assigned to this bin (4):
C08p41200, A04p16340, C04p50830, A09p57990
